Propanoate degradation in Bifidobacterium felsineum

Class: Organic acid metabolism. Proteins placed by automatic annotation (unreviewed entries).

Member: aconitate hydratase (EC 4.2.1.3); 2-methylisocitrate dehydratase (EC 4.2.1.99). Genes: acnA (CSQ86_04065, A0A2M9HJW4)
  citrate = D-threo-isocitrate [RHEA:10336]
  (2S,3R)-3-hydroxybutane-1,2,3-tricarboxylate = 2-methyl-cis-aconitate + H2O [RHEA:17941]
Member: 3-isopropylmalate dehydratase (EC 4.2.1.33). Genes: leuC (CSQ86_08620, A0A2M9HIC3)
  (2R,3S)-3-isopropylmalate = (2S)-2-isopropylmalate [RHEA:32287]
